A KEGG organism pathway
Organism: Python bivittatus (Burmese python) (Eukaryotes > Animals > Reptiles > Squamata)
Genes are placed on KEGG's reference pathway by orthology. The organism may not use every step.

Interactions and regulation (reference wiring, genes placed by orthology):
  GSK3B inhibits CCND1/CCND3 by phosphorylation.
  The complex of RBL1 + E2F4/E2F5 + TFDP1/TFDP2 represses expression of MYC.
  MYC inhibits ZBTB17.
  ZBTB17 induces expression of 103066227 [CDKN2B].
  103066227 [CDKN2B] inhibits the complex of CDK4/CDK6 + CCND1/CCND3.
  The complex of CDK4/CDK6 + CCND1/CCND3 inhibits RBL1/RBL2 and RB1 by phosphorylation.
  RBL1/RBL2 dissociates from the complex of TFDP1/TFDP2 + E2F4/E2F5.
  RB1 dissociates from the complex of TFDP1/TFDP2 + E2F1/E2F2/E2F3.
  The complex of TFDP1/TFDP2 + E2F1/E2F2/E2F3 induces expression of CCNE1/CCNE2.
  The complex of SMAD4 + SMAD2/SMAD3 induces expression of 103066227 [CDKN2B] and CDKN1A/103053360 [CDKN1A].
  The complex of SMAD4 + SMAD2/SMAD3 represses expression of MYC.
  CDKN1A/103053360 [CDKN1A] inhibits the complex of CDK4/CDK6 + CCND1/CCND3, the complex of CDK2 + CCNE1/CCNE2 and the complex of CDK2 + CCNA1/CCNA2.
  The complex of CDK2 + CCNE1/CCNE2 inhibits CDKN1C and RB1 by phosphorylation.
  CDKN1C binds the complex of CDK4/CDK6 + CCND1/CCND3.
  CDKN1C inhibits the complex of CDK2 + CCNA1/CCNA2.
  The complex of CDK2 + CCNA1/CCNA2 inhibits CDC6, RB1, E2F1/E2F2/E2F3 and FZR1 by phosphorylation.
  TGFB1 group (TGFB1, TGFB2, TGFB3, 103067099 [TGFB2]) indirectly activates SMAD2/SMAD3.
  The complex of SKP1/CUL1/RBX1 + SKP2 inhibits CDKN1C and CDKN1A/103053360 [CDKN1A] by ubiquitination.
  MDM2 inhibits RB1 and TP53/112542108 [TP53].
  TP53/112542108 [TP53] induces expression of CDKN1A/103053360 [CDKN1A], GADD45A/GADD45B/GADD45G and SFN.
  GADD45A/GADD45B/GADD45G activates PCNA.
  GADD45A/GADD45B/GADD45G inhibits CCNB1/CCNB3.
  PCNA inhibits the complex of CDK4/CDK6 + CCND1/CCND3.
  SFN inhibits CCNB1/CCNB3.
  EP300/CREBBP activates TP53/112542108 [TP53].
  PRKDC/103059879 [PRKDC] activates TP53/112542108 [TP53] by phosphorylation.
  ATM/ATR activates TP53/112542108 [TP53] and CHEK1/CHEK2 by phosphorylation.
  CHEK1/CHEK2 activates TP53/112542108 [TP53] by phosphorylation.
  CHEK1/CHEK2 inhibits CDC25A and CDC25B/CDC25C by phosphorylation.
  CDC25A activates CDK4/CDK6, CDK2 and CDK1 by dephosphorylation.
  CDC25B/CDC25C activates CDK1 by dephosphorylation.
  TTK activates MAD1L1/103059674 [MAD1] by phosphorylation.
  MAD1L1/103059674 [MAD1] activates MAD2L1/MAD2L2.
  CDKN2C inhibits the complex of CDK4/CDK6 + CCND1/CCND3.
  CDKN2D inhibits the complex of CDK4/CDK6 + CCND1/CCND3.
  BUB1 binds BUB3.
  YWHAZ group (YWHAZ, YWHAB, YWHAQ, YWHAE, YWHAG, 103065741 [YWHAG_H]) binds CDC25B/CDC25C.
  The complex of BUB1B + MAD2L1/MAD2L2 + BUB3 inhibits ANAPC1 group (ANAPC1, ANAPC2, CDC27, ANAPC4, ANAPC5, CDC16, ANAPC7, CDC23, ANAPC10, ANAPC11, CDC26, ANAPC13, ANAPC15, ANAPC16).
  The complex of CDC20 + ANAPC1 group inhibits PTTG1 by ubiquitination.
  The complex of CDC20 + ANAPC1 group indirectly activates the complex of FZR1 + ANAPC1 group.
  PTTG1 inhibits ESPL1.
  ESPL1 inhibits the complex of SMC3 + STAG1/STAG2/103063803 [STAG1_2] + RAD21 + SMC1A/SMC1B.
  The complex of FZR1 + ANAPC1 group inhibits PLK1 by ubiquitination.
  PLK1 activates CDC25B/CDC25C by phosphorylation.
  PLK1 inhibits PKMYT1 by phosphorylation.
  PKMYT1 inhibits CDK1 by phosphorylation.
  The complex of CDK7 + CCNH activates CDK1 and CDK2 by phosphorylation.
  The complex of CDK1 + CCNA1/CCNA2 phosphorylates RB1.
  The complex of CDK1 + CCNB1/CCNB3 activates PLK1 by phosphorylation.
  The complex of SKP1/CUL1/RBX1 + SKP2 inhibits the complex of CDK2 + CCNE1/CCNE2 by ubiquitination.
  103059276 [ABL1] binds RB1.
  HDAC2/HDAC1 binds RB1.
  WEE1/WEE2 inhibits CDK1 by phosphorylation.
  The complex of FBXO5 + ANAPC1 group inhibits FZR1.
  CDC14A/CDC14B activates the complex of FZR1 + ANAPC1 group by dephosphorylation.
  TP53/112542108 [TP53] represses expression of CDKN1A/103053360 [CDKN1A].
  CDKN1A/103053360 [CDKN1A] indirectly inhibits FBXO5.

Genes:
  CDK1 (103058257): cyclin-dependent kinase 1 [K02087; EC 2.7.11.22, 2.7.11.23]
  CDK4 (103058869): cyclin-dependent kinase 4 [K02089; EC 2.7.11.22]
  CDK6 (103059655): cyclin-dependent kinase 6 [K02091; EC 2.7.11.22]
  BUB1 (103064193): mitotic checkpoint serine/threonine-protein kinase BUB1 isoform X1 [K02178; EC 2.7.11.1]
  BUB3 (103067130): mitotic checkpoint protein BUB3 isoform X1 [K02180]
  CDK7 (103057397): cyclin-dependent kinase 7 [K02202; EC 2.7.11.22, 2.7.11.23]
  CDK2 (103054413): cyclin-dependent kinase 2 [K02206; EC 2.7.11.22]
  MCM5 (103065648): DNA replication licensing factor MCM5 [K02209; EC 5.6.2.3]
  MCM7 (103066796): DNA replication licensing factor MCM7 [K02210; EC 5.6.2.3]
  MCM4 (103061138): DNA replication licensing factor MCM4 [K02212; EC 5.6.2.3]
  CDC6 (103066412): cell division control protein 6 homolog isoform X1 [K02213]
  CDC7 (103056065): cell division cycle 7-related protein kinase isoform X1 [K02214; EC 2.7.11.1]
  CHEK1 (103064116): serine\/threonine-protein kinase Chk1 [K02216; EC 2.7.11.1]
  ESPL1 (103063794): separin [K02365; EC 3.4.22.49]
  MAD2L1 (103053681): mitotic spindle assembly checkpoint protein MAD2A [K02537]
  MCM2 (103057843): DNA replication licensing factor MCM2 [K02540; EC 5.6.2.3]
  MCM3 (103059015): DNA replication licensing factor MCM3 [K02541; EC 5.6.2.3]
  MCM6 (103054193): DNA replication licensing factor MCM6 [K02542; EC 5.6.2.3]
  ORC1 (103048170): origin recognition complex subunit 1 [K02603]
  ORC2 (103050214): origin recognition complex subunit 2 isoform X1 [K02604]
  ORC3 (103066500): origin recognition complex subunit 3 isoform X1 [K02605]
  ORC4 (103054302): origin recognition complex subunit 4 [K02606]
  ORC5 (103054984): origin recognition complex subunit 5 [K02607]
  ORC6 (103059632): origin recognition complex subunit 6 [K02608]
  GSK3B (103066659): glycogen synthase kinase-3 beta isoform X1 [K03083; EC 2.7.11.26]
  SKP1 (103066791): S-phase kinase-associated protein 1 [K03094]
  CUL1 (103051969): cullin-1 [K03347]
  ANAPC1 (103056090): anaphase-promoting complex subunit 1 [K03348]
  ANAPC2 (103050306): anaphase-promoting complex subunit 2 [K03349]
  CDC27 (103058744): cell division cycle protein 27 homolog isoform X1 [K03350]
  ANAPC4 (103059845): anaphase-promoting complex subunit 4 [K03351]
  ANAPC5 (103056802): anaphase-promoting complex subunit 5 isoform X1 [K03352]
  CDC16 (103052976): cell division cycle protein 16 homolog isoform X1 [K03353]
  ANAPC7 (103059337): anaphase-promoting complex subunit 7 [K03354]
  CDC23 (103048353): cell division cycle protein 23 homolog [K03355]
  ANAPC10 (103052519): anaphase-promoting complex subunit 10 [K03357]
  ANAPC11 (103064687): anaphase-promoting complex subunit 11 [K03358]
  CDC26 (103062667): anaphase-promoting complex subunit CDC26 [K03359]
  CDC20 (103057065): cell division cycle protein 20 homolog isoform X3 [K03363]
  FZR1 (103051380): fizzy-related protein homolog [K03364]
  PPP2R1A (103058492): serine/threonine-protein phosphatase 2A 65 kDa regulatory subunit A alpha isoform [K03456]
  RBX1 (103065423): E3 ubiquitin-protein ligase RBX1 [K03868; EC 2.3.2.32]
  SKP2 (103054864): S-phase kinase-associated protein 2 [K03875]
  MYC (103057606): Myc proto-oncogene protein [K04377]
  PPP2CA (103051395): serine/threonine-protein phosphatase 2A catalytic subunit alpha isoform [K04382; EC 3.1.3.16]
  PPP2CB (103064597): serine/threonine-protein phosphatase 2A catalytic subunit beta isoform [K04382; EC 3.1.3.16]
  GADD45A (103059109): growth arrest and DNA damage-inducible protein GADD45 alpha [K04402]
  GADD45B (103063697): growth arrest and DNA damage-inducible protein GADD45 beta [K04402]
  GADD45G (103064821): growth arrest and DNA damage-inducible protein GADD45 gamma isoform X1 [K04402]
  TP53 (103061365): cellular tumor antigen p53 [K04451]
  112542108: cellular tumor antigen p53-like [K04451]
  EP300 (103059972): histone acetyltransferase p300 [K04498; EC 2.3.1.48]
  CREBBP (103064490): CREB-binding protein [K04498; EC 2.3.1.48]
  SMAD2 (103058841): mothers against decapentaplegic homolog 2 [K04500]
  SMAD4 (103061201): mothers against decapentaplegic homolog 4 [K04501]
  CCND1 (103066913): G1/S-specific cyclin-D1 [K04503]
  RBL1 (103068202): retinoblastoma-like protein 1 [K04681]
  E2F4 (103049700): transcription factor E2F4/5 [K04682]
  E2F5 (103058626): transcription factor E2F4/5 [K04682]
  TFDP1 (103064750): transcription factor Dp-1 isoform X1 [K04683]
  103066227: cyclin-dependent kinase inhibitor 2B [K04685]
  ATM (103049413): serine-protein kinase ATM [K04728; EC 2.7.11.1]
  PCNA (103055444): proliferating cell nuclear antigen [K04802]
  CDC25B (103054614): M-phase inducer phosphatase 2 [K05866; EC 3.1.3.48]
  CDC25C (103051692): M-phase inducer phosphatase 3 [K05867; EC 3.1.3.48]
  CCNB1 (103056367): G2/mitotic-specific cyclin-B1 isoform X1 [K05868]
  HDAC2 (103058754): histone deacetylase 2 [K06067; EC 3.5.1.98]
  HDAC1 (103063231): histone deacetylase 1-like [K06067; EC 3.5.1.98]
  RB1 (103062466): retinoblastoma-associated protein [K06618]
  103059276: tyrosine-protein kinase ABL1-like [K06619; EC 2.7.10.2]
  E2F3 (103055302): transcription factor E2F3 [K06620]
  CDKN2C (103053459): cyclin-dependent kinase inhibitor 2C [K06622]
  CDKN2D (103059013): cyclin-dependent kinase inhibitor 2D [K06623]
  CDKN1A (103052025): cyclin-dependent kinase inhibitor 1A [K06625]
  103053360: cyclin-dependent kinase inhibitor 1A [K06625]
  CCNE1 (103052775): G1/S-specific cyclin-E1 [K06626]
  CCNE2 (103066008): G1/S-specific cyclin-E2 [K06626]
  CCNA1 (103062100): cyclin-A1 [K06627]
  CCNA2 (103067870): cyclin-A2 [K06627]
  CDC45 (103050196): cell division control protein 45 homolog [K06628]
  DBF4 (103064107): protein DBF4 homolog A [K06629]
  DBF4B (112540266): protein DBF4 homolog B [K06629]
  YWHAE (103064385): 14-3-3 protein epsilon isoform X1 [K06630]
  PLK1 (103059922): serine/threonine-protein kinase PLK1 [K06631; EC 2.7.11.21]
  WEE1 (103052681): wee1-like protein kinase isoform X2 [K06632; EC 2.7.11.1]
  WEE2 (103055243): wee1-like protein kinase 2 [K06632; EC 2.7.11.1]
  PKMYT1 (103051788): membrane-associated tyrosine- and threonine-specific cdc2-inhibitory kinase [K06633; EC 2.7.11.1]
  CCNH (103061836): cyclin-H [K06634]
  PTTG1 (103050359): securin [K06635]
  SMC1A (103052274): structural maintenance of chromosomes protein 1A [K06636]
  SMC1B (103058481): structural maintenance of chromosomes protein 1B [K06636]
  BUB1B (103058314): mitotic checkpoint serine/threonine-protein kinase BUB1 beta [K06637; EC 2.7.11.1]
  CDC14A (103055638): dual specificity protein phosphatase CDC14A [K06639; EC 3.1.3.16, 3.1.3.48]
  CDC14B (103061902): dual specificity protein phosphatase CDC14B isoform X2 [K06639; EC 3.1.3.16, 3.1.3.48]
  ATR (103067932): serine\/threonine-protein kinase ATR [K06640; EC 2.7.11.1]
  CHEK2 (103066019): serine\/threonine-protein kinase Chk2 [K06641; EC 2.7.11.1]
  103059879: DNA-dependent protein kinase catalytic subunit [K06642; EC 2.7.11.1]
  PRKDC (103061618): DNA-dependent protein kinase catalytic subunit [K06642; EC 2.7.11.1]
  MDM2 (103063483): E3 ubiquitin-protein ligase Mdm2 [K06643; EC 2.3.2.27]
  SFN (103055607): stratifin [K06644]
  CDC25A (103059140): M-phase inducer phosphatase 1 isoform X1 [K06645; EC 3.1.3.48]
  SMC3 (103064386): structural maintenance of chromosomes protein 3 [K06669]
  RAD21 (103053986): double-strand-break repair protein rad21 homolog [K06670]
  STAG1 (103051628): cohesin subunit SA-1 isoform X1 [K06671]
  STAG2 (103053432): cohesin subunit SA-2 [K06671]
  103063803: cohesin subunit SA-2-like [K06671]
  NIPBL (103049271): nipped-B-like protein [K06672]
  MAD1L1 (103048714): mitotic spindle assembly checkpoint protein MAD1 [K06679]
  MAD1L1 (103053028): mitotic spindle assembly checkpoint protein MAD1 [K06679]
  103059674: mitotic spindle assembly checkpoint protein MAD1-like [K06679]
  TTK (103057604): dual specificity protein kinase TTK isoform X2 [K08866; EC 2.7.12.1]
  E2F2 (103055008): transcription factor E2F2 [K09389]
  TFDP2 (103049424): transcription factor Dp-2 [K09392]
  CDKN1C (103049829): cyclin-dependent kinase inhibitor 1C [K09993]
  CCND3 (103060947): G1/S-specific cyclin-D3 [K10152]
  FBXO5 (103055932): F-box only protein 5 isoform X2 [K10292]
  ZBTB17 (103058187): zinc finger and BTB domain-containing protein 17 [K10500]
  CDT1 (103067886): DNA replication factor Cdt1 [K10727]
  ATRX (103062383): transcriptional regulator ATRX [K10779]
  MAU2 (103060714): MAU2 chromatid cohesion factor homolog [K11266]
  PDS5A (103054645): sister chromatid cohesion protein PDS5 homolog A isoform X1 [K11267]
  PDS5B (103067443): sister chromatid cohesion protein PDS5 homolog B [K11267]
  ESCO2 (103051078): N-acetyltransferase ESCO2 [K11268; EC 2.3.1.-]
  ESCO1 (103058138): N-acetyltransferase ESCO1 isoform X1 [K11268; EC 2.3.1.-]
  DDX11 (103048749): ATP-dependent DNA helicase DDX11 isoform X2 [K11273; EC 5.6.2.7]
  HDAC8 (103065493): histone deacetylase 8 isoform X2 [K11405; EC 3.5.1.98]
  103065127: aurora kinase C isoform X1 [K11479; EC 2.7.11.1]
  103065812: aurora kinase C-like [K11479; EC 2.7.11.1]
  KNL1 (103052831): kinetochore scaffold 1 [K11542]
  NDC80 (103055383): kinetochore protein NDC80 homolog [K11547]
  SGO1 (103059005): shugoshin 1 [K11580]
  PPP2R5C (103048007): serine/threonine-protein phosphatase 2A 56 kDa regulatory subunit gamma isoform isoform X1 [K11584]
  103056901: serine/threonine-protein phosphatase 2A 56 kDa regulatory subunit delta isoform [K11584]
  PPP2R5B (103062494): serine/threonine-protein phosphatase 2A 56 kDa regulatory subunit beta isoform [K11584]
  PPP2R5A (103063652): serine/threonine-protein phosphatase 2A 56 kDa regulatory subunit alpha isoform [K11584]
  PPP2R5E (103066552): serine/threonine-protein phosphatase 2A 56 kDa regulatory subunit epsilon isoform isoform X1 [K11584]
  PPP2R5D (103067083): serine/threonine-protein phosphatase 2A 56 kDa regulatory subunit delta isoform [K11584]
  ANAPC13 (103048317): anaphase-promoting complex subunit 13 [K12456]
  TGFB1 (103064413): transforming growth factor beta-1 [K13375]
  TGFB2 (103063485): transforming growth factor beta-2 [K13376]
  103067099: transforming growth factor beta-2 [K13376]
  TGFB3 (103061116): transforming growth factor beta-3 [K13377]
  MAD2L2 (103052337): mitotic spindle assembly checkpoint protein MAD2B [K13728]
  YWHAZ (103048257): 14-3-3 protein zeta/delta [K16197]
  YWHAB (103055521): 14-3-3 protein beta/alpha [K16197]
  YWHAQ (103059524): 14-3-3 protein theta [K16197]
  YWHAG (103055823): 14-3-3 protein gamma [K16198]
  103065741: 14-3-3 protein gamma-like [K16198]
  RBL2 (103053051): retinoblastoma-like protein 2 [K16332]
  CDCA5 (103051844): sororin [K17390]
  E2F1 (103052541): transcription factor E2F1 [K17454]
  CCNB3 (103056997): G2\/mitotic-specific cyclin-B3 isoform X2 [K21771]
  TRIP13 (103065270): pachytene checkpoint protein 2 homolog isoform X1 [K22399]
  SMAD3 (103067237): mothers against decapentaplegic homolog 3 [K23605]
  WAPL (103064157): wings apart-like protein homolog isoform X1 [K25163]
  ANAPC15 (103051341): anaphase-promoting complex subunit 15 [K25228]
  ANAPC16 (103051414): anaphase-promoting complex subunit 16 [K25229]
  MAD2L1BP (103058328): MAD2L1-binding protein [K26093]
  MTBP (103067194): mdm2-binding protein [K26116]
  TICRR (103053247): treslin [K26117]

Name of this pathway: Cell cycle - Python bivittatus (Burmese python)
KEGG pathway pbi04110
Class: Cellular Processes > Cell growth and death
